Putrescine degradation in Pectobacterium carotovorum subsp. carotovorum PC1

Class: Amine and polyamine degradation. Proteins placed by automatic annotation (unreviewed entries).

Sub-pathway: 4-aminobutanal from putrescine (transaminase route)
Step 1 of 1: putrescine--2-oxoglutarate transaminase (EC 2.6.1.82); diamine transaminase (EC 2.6.1.29). Genes: patA (PC1_1416, C6DD83)
  cadaverine + 2-oxoglutarate = 5-aminopentanal + L-glutamate [RHEA:61624]
  putrescine + 2-oxoglutarate = 1-pyrroline + L-glutamate + H2O [RHEA:12268]
  an alkane-alpha,omega-diamine + 2-oxoglutarate = an omega-aminoaldehyde + L-glutamate [RHEA:18217]
